Pathway: N-Glycan biosynthesis - Botrytis cinerea (gray mold)
KEGG pathway bfu00510
Organism: Botrytis cinerea (gray mold) (Eukaryotes > Fungi > Ascomycetes > Leotiomycetes)
The steps and any description are KEGG's general ones. This genome's genes are matched to them by orthology.
Class: Metabolism > Glycan biosynthesis and metabolism

N-glycan precursor biosynthesis (module M00055, complete in this genome):
1) Dolichyl phosphate => N-Acetyl-D-glucosaminyldiphosphodolichol. UDP-N-acetyl-alpha-D-glucosamine + Dolichyl phosphate <=> UMP + N-Acetyl-D-glucosaminyldiphosphodolichol (R05969, EC 2.7.8.15). Catalysed by UDP-N-acetylglucosamine--dolichyl-phosphate N-acetylglucosaminephosphotransferase: Bcalg7 (BCIN_15g01470).
2) N-Acetyl-D-glucosaminyldiphosphodolichol => N,N'-Chitobiosyldiphosphodolichol. UDP-N-acetyl-D-glucosamine + N-Acetyl-D-glucosaminyldiphosphodolichol <=> UDP + N,N'-Chitobiosyldiphosphodolichol (R05970, EC 2.4.1.141). Catalysed by beta-1,4-N-acetylglucosaminyltransferase: BCIN_04g05660; beta-1,4-N-acetylglucosaminyltransferase: BCIN_04g02140.
3) N,N'-Chitobiosyldiphosphodolichol => (GlcNAc)2 (Man)1 (PP-Dol)1. GDP-D-mannose + N,N'-Chitobiosyldiphosphodolichol <=> GDP + G00003 (R05972, EC 2.4.1.142). Catalysed by beta-1,4-mannosyltransferase: Bcalg1 (BCIN_06g07440).
4) (GlcNAc)2 (Man)1 (PP-Dol)1 => (GlcNAc)2 (Man)2 (PP-Dol)1. GDP-D-mannose + G00003 <=> GDP + G00004 (R05973, EC 2.4.1.132). Catalysed by alpha-1,3/alpha-1,6-mannosyltransferase: Bcalg2 (BCIN_13g03800).
5) (GlcNAc)2 (Man)2 (PP-Dol)1 => (GlcNAc)2 (Man)3 (PP-Dol)1. GDP-D-mannose + G00004 <=> GDP + G00005 (R06238, EC 2.4.1.257). Catalysed by alpha-1,3/alpha-1,6-mannosyltransferase: Bcalg2.
6) (GlcNAc)2 (Man)3 (PP-Dol)1 => (GlcNAc)2 (Man)4 (PP-Dol)1. G00005 + GDP-D-mannose <=> G10526 + GDP (R06127, EC 2.4.1.131). Catalysed by alpha-1,2-mannosyltransferase: BCIN_04g06760.
7) (GlcNAc)2 (Man)4 (PP-Dol)1 => (GlcNAc)2 (Man)5 (PP-Dol)1. G10526 + GDP-D-mannose <=> G00006 + GDP (R06128, EC 2.4.1.131). Catalysed by alpha-1,2-mannosyltransferase: BCIN_04g06760.
8) (GlcNAc)2 (Man)5 (PP-Dol)1 => (GlcNAc)2 (Man)6 (PP-Dol)1. Dolichyl phosphate D-mannose + G00006 <=> Dolichyl phosphate + G10595 (R06258, EC 2.4.1.258). Catalysed by alpha-1,3-mannosyltransferase: Bcalg3 (BCIN_12g04720).
9) (GlcNAc)2 (Man)6 (PP-Dol)1 => (GlcNAc)2 (Man)7 (PP-Dol)1. Dolichyl phosphate D-mannose + G10595 <=> Dolichyl phosphate + G10596 (R06259, EC 2.4.1.259). Catalysed by alpha-1,2-mannosyltransferase: Bcalg9 (BCIN_02g04450).
10) (GlcNAc)2 (Man)7 (PP-Dol)1 => (GlcNAc)2 (Man)8 (PP-Dol)1. Dolichyl phosphate D-mannose + G10596 <=> Dolichyl phosphate + G10597 (R06260, EC 2.4.1.260). Catalysed by alpha-1,6-mannosyltransferase: BCIN_07g04680.
11) (GlcNAc)2 (Man)8 (PP-Dol)1 => (GlcNAc)2 (Man)9 (PP-Dol)1. Dolichyl phosphate D-mannose + G10597 <=> Dolichyl phosphate + G00007 (R06261, EC 2.4.1.261). Catalysed by alpha-1,2-mannosyltransferase: Bcalg9.
12) From the substrate of step 1: Dolichyl phosphate => Dolichyl beta-D-glucosyl phosphate. UDP-glucose + Dolichyl phosphate <=> UDP + Dolichyl beta-D-glucosyl phosphate (R01005, EC 2.4.1.117). Catalysed by dolichyl-phosphate beta-glucosyltransferase: Bcalg5 (BCIN_01g00340).
13) Dolichyl beta-D-glucosyl phosphate + (GlcNAc)2 (Man)9 (PP-Dol)1 => (Glc)1 (GlcNAc)2 (Man)9 (PP-Dol)1. Dolichyl D-glucosyl phosphate + G00007 <=> Dolichyl phosphate + G10598 (R06262, EC 2.4.1.267). Catalysed by alpha-1,3-glucosyltransferase: Bcalg6 (BCIN_15g01740).
14) (Glc)1 (GlcNAc)2 (Man)9 (PP-Dol)1 => (Glc)2 (GlcNAc)2 (Man)9 (PP-Dol)1. Dolichyl D-glucosyl phosphate + G10598 <=> Dolichyl phosphate + G10599 (R06263, EC 2.4.1.265). Catalysed by alpha-1,3-glucosyltransferase: BCIN_13g00690.
15) (Glc)2 (GlcNAc)2 (Man)9 (PP-Dol)1 => (Glc)3 (GlcNAc)2 (Man)9 (PP-Dol)1. Dolichyl D-glucosyl phosphate + G10599 <=> Dolichyl phosphate + G00008 (R06264, EC 2.4.1.256). Catalysed by alpha-1,2-glucosyltransferase: Bcdie2 (BCIN_15g04220).

N-glycan precursor trimming (module M00073, complete in this genome):
1) (Glc)3 (GlcNAc)2 (Man)9 (Asn)1 => (Glc)2 (GlcNAc)2 (Man)9 (Asn)1. H2O + G00009 <=> beta-D-Glucose + G00171 (R05979, EC 3.2.1.106). Catalysed by mannosyl-oligosaccharide glucosidase: BCIN_16g01950.
2) (Glc)2 (GlcNAc)2 (Man)9 (Asn)1 => (Glc)1 (GlcNAc)2 (Man)9 (Asn)1. H2O + G00171 <=> D-Glucose + G00010 (R05980, EC 3.2.1.207). Catalysed by mannosyl-oligosaccharide alpha-1,3-glucosidase: Bcrot2 (BCIN_02g01070).
3) (Glc)1 (GlcNAc)2 (Man)9 (Asn)1 => (GlcNAc)2 (Man)9 (Asn)1. H2O + G00010 <=> D-Glucose + G00011 (R05981, EC 3.2.1.207). Catalysed by mannosyl-oligosaccharide alpha-1,3-glucosidase: Bcrot2.
4) (GlcNAc)2 (Man)9 (Asn)1 => (GlcNAc)2 (Man)8 (Asn)1. H2O + G00011 <=> D-Mannose + G10694 (R06722, EC 3.2.1.209). Catalysed by endoplasmic reticulum Man9GlcNAc2 1,2-alpha-mannosidase: Bcmns1 (BCIN_01g06120).
5) (GlcNAc)2 (Man)8 (Asn)1 => (GlcNAc)2 (Man)5 (Asn)1. G10694 + 3 H2O <=> G00012 + 3 D-Mannose (R12479, EC 3.2.1.113). Catalysed by mannosyl-oligosaccharide alpha-1,2-mannosidase: BCIN_01g05680, BCIN_16g04160, BCIN_06g04560, BCIN_15g00880, BCIN_06g05970, BCIN_07g05530.

Further reactions:
(GlcNAc)4 (Man)3 (Asn)1 => (GlcNAc)5 (Man)3 (Asn)1. UDP-N-acetyl-D-glucosamine + G00015 <=> UDP + G00019 (R05986, EC 2.4.1.144). Catalysed by beta-1,4-mannosyl-glycoprotein beta-1,4-N-acetylglucosaminyltransferase: BCIN_06g01510, BCIN_02g04100.
(Glc)3 (GlcNAc)2 (Man)9 (PP-Dol)1 + Protein asparagine => Dolichyl diphosphate + (Glc)3 (GlcNAc)2 (Man)9 (Asn)1. Protein asparagine + G00008 <=> Dolichyl diphosphate + G00009 (R05976, EC 2.4.99.18). Catalysed by dolichyl-diphosphooligosaccharide---protein glycosyltransferase subunit 4: BCIN_13g05230; dolichyl-diphosphooligosaccharide---protein glycosyltransferase: Bcstt3 (BCIN_02g02240); dolichyl-diphosphooligosaccharide---protein glycosyltransferase subunit 1 (ribophorin I): Bcost1 (BCIN_11g05710); dolichyl-diphosphooligosaccharide---protein glycosyltransferase subunit 2 (ribophorin II): BCIN_01g08400; dolichyl-diphosphooligosaccharide---protein glycosyltransferase subunit DAD1/OST2: Bcost2 (BCIN_01g05220); dolichyl-diphosphooligosaccharide---protein glycosyltransferase subunit 3/6: BCIN_04g01150; dolichyl-diphosphooligosaccharide---protein glycosyltransferase subunit DDOST/WBP1: Bcwbp1 (BCIN_08g02840).
GDP-mannose + Dolichyl phosphate => Dolichyl phosphate D-mannose. GDP-mannose + Dolichyl phosphate <=> GDP + Dolichyl phosphate D-mannose (R01009, EC 2.4.1.83). Catalysed by dolichol-phosphate mannosyltransferase: Bcdpm1 (BCIN_11g01830); dolichol phosphate-mannose biosynthesis regulatory protein: BCIN_10g03000; dolichol-phosphate mannosyltransferase subunit 3: BCIN_01g07720.
Dolichyl diphosphate => Dolichyl phosphate. Dolichyl diphosphate + H2O <=> Dolichyl phosphate + Orthophosphate (R01004, EC 3.6.1.43). Catalysed by dolichyldiphosphatase: BCIN_16g04450.
Polyprenol => Dolichol. Dolichol + NADP+ <=> Polyprenol + NADPH + H+ (R12299, EC 1.3.1.94). Catalysed by 3-oxo-5-alpha-steroid 4-dehydrogenase 3 / polyprenol reductase: BCIN_10g03390.
ditrans,polycis-Polyprenal => Dolichal. Dolichal + NADP+ <=> ditrans,polycis-Polyprenal + NADPH + H+ (R13444, EC 1.3.1.94). Catalysed by 3-oxo-5-alpha-steroid 4-dehydrogenase 3 / polyprenol reductase: BCIN_10g03390.

Interactions and regulation (reference wiring, genes placed by orthology):
Bcmns1 is linked to BCIN_01g05680 [MAN1A_C] group (BCIN_01g05680 [MAN1A_C], BCIN_16g04160 [MAN1A_C], BCIN_06g04560 [MAN1A_C], BCIN_15g00880 [MAN1A_C], BCIN_06g05970 [MAN1A_C], BCIN_07g05530 [MAN1A_C]) (relation type not given).

Modules complete in this genome:
N-glycan precursor biosynthesis (M00055)
N-glycosylation by oligosaccharyltransferase (M00072)
N-glycan precursor trimming (M00073)
